Organism: Aspergillus nomiae NRRL 13137. Proteins placed by automatic annotation (unreviewed entries).

Sub-pathway: L-arginine from L-ornithine and carbamoyl phosphate
Step 3 of 3: argininosuccinate lyase (EC 4.3.2.1). Genes: ANOM_004459 (A0A0L1J7F8)
  2-(N(omega)-L-arginino)succinate = fumarate + L-arginine [RHEA:24020]

Sub-pathway: N(2)-acetyl-L-ornithine from L-glutamate
Step 1 of 4: amino-acid N-acetyltransferase (EC 2.3.1.1). Genes: ANOM_005016 (A0A0L1J6G1)
  L-glutamate + acetyl-CoA = N-acetyl-L-glutamate + CoA + H(+) [RHEA:24292]
Step 1 of 4: amino-acid N-acetyltransferase (EC 2.3.1.1); glutamate N-acetyltransferase (EC 2.3.1.35). Genes: ANOM_010907 (A0A0L1IMJ2)
  L-glutamate + acetyl-CoA = N-acetyl-L-glutamate + CoA + H(+) [RHEA:24292]
  N(2)-acetyl-L-ornithine + L-glutamate = N-acetyl-L-glutamate + L-ornithine [RHEA:15349]

Not placed at a step:
Other members. Genes: ANOM_003504 (A0A0L1J9Q0), ANOM_002521 (A0A0L1JA26), ANOM_001491 (A0A0L1JGM7)

Pathway: L-arginine biosynthesis (amino-acid biosynthesis) in Aspergillus nomiae NRRL 13137.
